Polypeptide chain elongation in Allostigmatella erecta

Class: Protein biosynthesis. Proteins placed by automatic annotation (unreviewed entries).

Other members. Genes: efp (SAMN05443639_102498, A0A1I0DEL1)
